Cell cycle organisation > mitosis and meiosis > meiotic recombination > meiotic crossover > class II interference-insensitive crossover pathway > MUS81-dependent pathway > MUS81-EME1 Holliday junction cleavage heterodimer
Spirodela polyrhiza, MapMan bin assignment (PLAZA 5.0)

Identifier: 13.3.5.5.2.1.1
Parent bin: Cell cycle organisation > mitosis and meiosis > meiotic recombination > meiotic crossover > class II interference-insensitive crossover pathway > MUS81-dependent pathway
Child terms with annotated genes: Cell cycle organisation > mitosis and meiosis > meiotic recombination > meiotic crossover > class II interference-insensitive crossover pathway > MUS81-dependent pathway > MUS81-EME1 Holliday junction cleavage heterodimer > component MUS81 (1); Cell cycle organisation > mitosis and meiosis > meiotic recombination > meiotic crossover > class II interference-insensitive crossover pathway > MUS81-dependent pathway > MUS81-EME1 Holliday junction cleavage heterodimer > component EME1 (1)

Cell cycle organisation > mitosis and meiosis > meiotic recombination > meiotic crossover > class II interference-insensitive crossover pathway > MUS81-dependent pathway > MUS81-EME1 Holliday junction cleavage heterodimer > component MUS81 (1):
Spipo6G0006300

Cell cycle organisation > mitosis and meiosis > meiotic recombination > meiotic crossover > class II interference-insensitive crossover pathway > MUS81-dependent pathway > MUS81-EME1 Holliday junction cleavage heterodimer > component EME1 (1):
Spipo25G0010700
